Organism: Elizabethkingia argenteiflava. Proteins placed by automatic annotation (unreviewed entries).

Member: 3-deoxy-8-phosphooctulonate synthase (EC 2.5.1.55). Genes: kdsA (GNY06_03080, A0A845PU29)
  D-arabinose 5-phosphate + phosphoenolpyruvate + H2O = 3-deoxy-alpha-D-manno-2-octulosonate-8-phosphate + phosphate [RHEA:14053]

Pathway: lipopolysaccharide biosynthesis (bacterial outer membrane biogenesis) in Elizabethkingia argenteiflava.
